One subsystem of Minicystis-rosea (paromita98/RECONSTRUCTION-OF-GENOME-SCALE-METABOLIC-MODEL), a genome-scale metabolic model of Minicystis rosea: 3 reactions.

1. ATP:D-fructose 6-phosphotransferase, EC 2.7.1.4
   ATP + D-Fructose => H+ + ADP + D-fructose-6-phosphate  (cytosol)

2. ATP:D-fructose 6-phosphotransferase, EC 2.7.1.4
   ATP + D-Fructose => H+ + ADP + 6-O-phosphonato-beta-D-fructofuranose  (cytosol)

3. ATP:D-fructose 6-phosphotransferase, EC 2.7.1.4
   ATP + FRUCTOSE => H+ + ADP + 6-O-phosphonato-beta-D-fructofuranose  (cytosol)

Subsystem: sucrose degradation I (sucrose phosphotransferase)